# Autophagy - animal - Bradysia coprophila
KEGG pathway bcoo04140
Organism: Bradysia coprophila (Eukaryotes > Animals > Insects > Diptera)
The steps and any description are KEGG's general ones. This genome's genes are matched to them by orthology.
Class: Cellular Processes > Transport and catabolism

Autophagy (or macroautophagy) is a cellular catabolic pathway involving in protein degradation, organelle turnover, and non-selective breakdown of cytoplasmic components, which is evolutionarily conserved among eukaryotes and exquisitely regulated. This progress initiates with production of the autophagosome, a double-membrane intracellular structure of reticular origin that engulfs cytoplasmic contents and ultimately fuses with lysosomes for cargo degradation. Autophagy is regulated in response to extra- or intracellular stress and signals such as starvation, growth factor deprivation and ER stress. Constitutive level of autophagy plays an important role in cellular homeostasis and maintains quality control of essential cellular components.

Interactions and regulation (reference wiring, genes placed by orthology):
Key: -> activation, -| inhibition, => induced expression, =| repressed expression, --- binding, -+- dissociation, ..> indirect effect, -/- lost interaction, ... state change.
119070941 [PTEN] -| Phosphatidylinositol-3,4,5-trisphosphate (dephosphorylation)
Phosphatidylinositol-3,4,5-trisphosphate -> Pdk1
Pdk1 -> Akt (phosphorylation)
Akt -| the complex of gig + Tsc1 (phosphorylation)
the complex of gig + Tsc1 -| Rheb
Rheb -> the complex of raptor + mTor + Lst8
the complex of raptor + mTor + Lst8 -> Tap42; S6k
the complex of raptor + mTor + Lst8 -| Atg1; Atg13 (phosphorylation)
S6k -| chico (indirect effect)
chico -> Pi3K92E/Pi3K21B
Pi3K92E/Pi3K21B -> Phosphatidylinositol-3,4,5-trisphosphate (phosphorylation)
Tap42 -> mts
mts -| Atg1 (dephosphorylation)
Atg1 -> Atg2; Atg17; Atg13; Atg6 (phosphorylation)
Atg1 -> Atg14
Atg1 --- Atg101
Atg13 -> Atg9; Atg14; Tango5
Atg13 --- Atg17; Atg101
Atg17 -> Atg16
Tango5 -> Atg6
Atg6 -> 119071261 [NRBF2]/119071291 [NRBF2]; Pi3K59F
119071261 [NRBF2]/119071291 [NRBF2] -> Pi3K59F
Pi3K59F -> 1-Phosphatidyl-D-myo-inositol (phosphorylation)
Atg14 -> 119071261 [NRBF2]/119071291 [NRBF2]
Atg14 --- Atg6
Atg2 --- Atg18a/119066086 [WIPI1_2]/119069118 [WDR45]
Atg18a/119066086 [WIPI1_2]/119069118 [WDR45] -> Atg16
Ras85D/Ras64B/119085786 [KRAS] -> Pdk1 (indirect effect)
Dsor1 -> rl (phosphorylation)
rl -> the complex of gig + Tsc1 (phosphorylation)
Rab8/Rab39 --- GDP
Rab8/Rab39 --- GTP
Rab8/Rab39 -> 119077099 [SQSTM1]
sima -> BNIP3 (indirect effect)
BNIP3 -| Rheb
the complex of RagA-B + RagC-D -> the complex of raptor + mTor + Lst8
Lst8 --- mTor
Lkb1 -> AMPKalpha (phosphorylation)
AMPKalpha -> the complex of gig + Tsc1 (phosphorylation)
AMPKalpha -| raptor (phosphorylation)
raptor --- mTor
119074584 [CAMKK2] -> AMPKalpha (phosphorylation)
Tak1 -> AMPKalpha (phosphorylation)
Pka-C1/119069136 [PKA] -| AMPKalpha; Atg1; Atg13; 119084406 [GABARAP]/119077951 [MAP1LC] (phosphorylation)
Itpr -| Atg6
Traf6 -> Atg1 (ubiquitination)
TP53INP -> Tango5; 119084406 [GABARAP]/119077951 [MAP1LC]
Syx17 -> Atg14
Spt20 -> Atg9
EndoB -> Uvrag; Atg9
Uvrag -| Atg14 (indirect effect)
Uvrag -> Rubicon; Atg6
Rubicon -| Pi3K59F (indirect effect)
Ire1/119067284 [ERN1] -> bsk (indirect effect)
119067086 [EIF2AK3] -> eIF2alpha (phosphorylation)
Gcn2 -> eIF2alpha (phosphorylation)
Dsp1 -> Atg6
Vps15 -> Pi3K59F
119073853 [MTMR3_4] -| 1-Phosphatidyl-1D-myo-inositol 3-phosphate (dephosphorylation)
1-Phosphatidyl-1D-myo-inositol 3-phosphate -> Atg18a/119066086 [WIPI1_2]/119069118 [WDR45]; 119069747 [ZFYVE1]
EDTP -| 1-Phosphatidyl-1D-myo-inositol 3-phosphate (dephosphorylation)
Atg7 -> Atg12; 119084406 [GABARAP]/119077951 [MAP1LC]
Atg12 --- Atg5
Atg16 --- the complex of Atg5 + Atg12
the complex of Atg12 + Atg5 + Atg16 -> Atg3
the complex of Atg12 + Atg5 + Atg16 -> 119084406 [GABARAP]/119077951 [MAP1LC] (indirect effect)
Atg3 -> 119084406 [GABARAP]/119077951 [MAP1LC]
Atg4b/Atg4a -> 119084406 [GABARAP]/119077951 [MAP1LC]
Phosphatidylethanolamine --- 119084406 [GABARAP]/119077951 [MAP1LC]
119084406 [GABARAP]/119077951 [MAP1LC] --- bchs/119077099 [SQSTM1]
bchs/119077099 [SQSTM1] --- RpL40/RpS27A
Syx17 --- Snap29
Ykt6 --- Snap29
Snap29 --- Syx7
119084406 [GABARAP]/119077951 [MAP1LC] --- Epg5; Vps11 group (Vps11, Vps16A, dor, car, lt, 119076021 [VPS39]); Bruce; Grasp65
Epg5 --- Rab7
Grasp65 --- 119069430 [LAMP1_2]/119070907 [LAMP1_2]/119080270 [LAMP1_2]
Vps11 group --- Rab7

Genes:
Pi3K59F (119074570): phosphatidylinositol 3-kinase catalytic subunit type 3 isoform X1 [K00914; EC 2.7.1.137]
Pi3K92E (119079340): phosphatidylinositol 4,5-bisphosphate 3-kinase catalytic subunit beta isoform [K00922; EC 2.7.1.153]
119070941: phosphatidylinositol 3,4,5-trisphosphate 3-phosphatase and dual-specificity protein phosphatase PTEN isoform X1 [K01110; EC 3.1.3.16, 3.1.3.48, 3.1.3.67]
CtsB (119068310): cathepsin B [K01363; EC 3.4.22.1]
119066041: procathepsin L-like [K01365; EC 3.4.22.15]
CtsL1 (119068878): cathepsin L [K01365; EC 3.4.22.15]
119071258: procathepsin L-like isoform X1 [K01365; EC 3.4.22.15]
119072994: procathepsin L-like [K01365; EC 3.4.22.15]
119074525: procathepsin L-like [K01365; EC 3.4.22.15]
119074526: procathepsin L-like [K01365; EC 3.4.22.15]
119077881: digestive cysteine proteinase 3-like [K01365; EC 3.4.22.15]
119077893: cathepsin L-like [K01365; EC 3.4.22.15]
119083500: digestive cysteine proteinase 1-like [K01365; EC 3.4.22.15]
119083501: digestive cysteine proteinase 1-like [K01365; EC 3.4.22.15]
119068361: lysosomal aspartic protease-like [K01379; EC 3.4.23.5]
cathD (119084008): lysosomal aspartic protease [K01379; EC 3.4.23.5]
Pi3K21B (119085220): phosphatidylinositol 3-kinase regulatory subunit gamma [K02649]
RpL40 (119066080): ubiquitin-60S ribosomal protein L40 [K02927]
RpS27A (119085153): ubiquitin-40S ribosomal protein S27a [K02977]
Traf6 (119071533): TNF receptor-associated factor 6 [K03175; EC 2.3.2.27]
eIF2alpha (119071049): eukaryotic translation initiation factor 2 subunit 1 [K03237]
119069136: cAMP-dependent protein kinase catalytic subunit alpha-like [K04345; EC 2.7.11.11]
Pka-C1 (119082316): cAMP-dependent protein kinase catalytic subunit 1 [K04345; EC 2.7.11.11]
Dsor1 (119077584): dual specificity mitogen-activated protein kinase kinase dSOR1 [K04368; EC 2.7.12.2]
rl (119082390): mitogen-activated protein kinase ERK-A [K04371; EC 2.7.11.24]
mts (119077093): serine/threonine-protein phosphatase PP2A [K04382; EC 3.1.3.16]
Tak1 (119068547): mitogen-activated protein kinase kinase kinase 7 [K04427; EC 2.7.11.25]
bsk (119078838): stress-activated protein kinase JNK isoform X1 [K04440; EC 2.7.11.24]
Akt (119076679): RAC serine/threonine-protein kinase [K04456; EC 2.7.11.1]
S6k (119081605): ribosomal protein S6 kinase beta-1 isoform X1 [K04688; EC 2.7.11.1]
Itpr (119073232): inositol 1,4,5-triphosphate receptor type 1 [K04958]
IKKepsilon (119078662): inhibitor of nuclear factor kappa-B kinase subunit epsilon [K05410; EC 2.7.11.10]
Pdk1 (119083335): 3-phosphoinositide-dependent protein kinase 1 isoform X1 [K06276; EC 2.7.11.1]
119069430: uncharacterized protein LOC119069430 [K06528]
119070907: lysosome-associated membrane glycoprotein 1-like [K06528]
119080270: uncharacterized protein DDB_G0280205-like isoform X1 [K06528]
AMPKalpha (119072271): 5'-AMP-activated protein kinase catalytic subunit alpha-2 [K07198; EC 2.7.11.31]
mTor (119082741): serine/threonine-protein kinase Tor [K07203; EC 2.7.11.1]
raptor (119081002): regulatory-associated protein of mTOR [K07204]
Tsc1 (119067268): tuberous sclerosis 1 [K07206]
gig (119071711): tuberous sclerosis 2 [K07207]
Rheb (119078031): Ras homolog enriched in brain [K07208]
Lkb1 (119070537): serine/threonine-protein kinase STK11 isoform X1 [K07298; EC 2.7.11.1]
119074584: calcium/calmodulin-dependent protein kinase kinase 1 [K07359; EC 2.7.11.17]
Ras85D (119077923): ras-like protein 1 [K07827]
119085786: ras-like protein 1 [K07827]
Ras64B (119076603): Ras-related protein R-Ras2 [K07830]
Rab1 (119067026): ras-related protein Rab-1A [K07874]
Rab7 (119069168): ras-related protein rab7 [K07897; EC 3.6.5.2]
Rab8 (119067222): ras-related protein Rab-8A isoform X1 [K07901]
Rab39 (119070605): ras-related protein Rab-39B [K07925]
Lst8 (119067767): protein LST8 homolog [K08266]
sima (119081730): hypoxia-inducible factor 1 alpha [K08268]
Atg1 (119066387): serine/threonine-protein kinase ULK2 [K08269; EC 2.7.11.1]
Atg13 (119073542): autophagy-related protein 13 homolog isoform X1 [K08331]
Vps15 (119069163): phosphoinositide 3-kinase regulatory subunit 4 [K08333; EC 2.7.11.1]
Atg6 (119067085): beclin-1-like protein isoform X1 [K08334]
Atg12 (119084908): autophagy protein 12-like [K08336]
Atg7 (119074954): ubiquitin-like modifier-activating enzyme ATG7 [K08337]
Atg5 (119076132): autophagy protein 5 isoform X1 [K08339]
119084406: gamma-aminobutyric acid receptor-associated protein [K08341]
Atg4b (119069668): cysteine protease ATG4D [K08342; EC 3.4.22.-]
Atg4a (119085422): cysteine protease ATG4B [K08342; EC 3.4.22.-]
Atg3 (119082016): ubiquitin-like-conjugating enzyme ATG3 [K08343]
Syx7 (119073407): syntaxin-7 isoform X1 [K08488]
Syx17 (119080918): syntaxin-17 [K08491]
Snap29 (119074674): synaptosomal-associated protein 29 [K08509]
Ykt6 (119068095): synaptobrevin homolog YKT6 [K08516]
119067284: uncharacterized protein LOC119067284 [K08852; EC 2.7.11.1, 3.1.26.-]
Ire1 (119081725): serine/threonine-protein kinase/endoribonuclease IRE1 isoform X1 [K08852; EC 2.7.11.1, 3.1.26.-]
119067086: eukaryotic translation initiation factor 2-alpha kinase-like [K08860; EC 2.7.11.1]
119077951: microtubule-associated proteins 1A/1B light chain 3C-like isoform X1 [K10435]
Bruce (119070357): baculoviral IAP repeat-containing protein 6 isoform X1 [K10586; EC 2.3.2.23]
Dsp1 (119068314): high mobility group protein B1 [K10802]
EndoB (119072651): endophilin-B1 isoform X1 [K11248]
119077099: protein ref(2)P-like [K14381]
BNIP3 (119069817): BCL2/adenovirus E1B 19 kDa protein-interacting protein 3 [K15464]
chico (119082059): insulin receptor substrate 1 [K16172]
RagA-B (119084045): Ras-related GTP-binding protein A/B [K16185]
RagC-D (119073931): Ras-related GTP-binding protein C/D [K16186]
Gcn2 (119068306): eIF-2-alpha kinase GCN2 isoform X1 [K16196; EC 2.7.11.1]
Atg17 (119072818): RB1-inducible coiled-coil protein 1 isoform X1 [K17589]
119069747: zinc finger FYVE domain-containing protein 1-like isoform X1 [K17603]
Tap42 (119085427): immunoglobulin-binding protein 1b [K17606]
Atg14 (119069594): beclin 1-associated autophagy-related key regulator [K17889]
Atg16 (119067910): autophagy-related protein 16 isoform X1 [K17890]
Atg2 (119068223): autophagy-related protein 2 homolog B [K17906]
Atg9 (119075778): autophagy-related protein 9A isoform X1 [K17907]
119066086: WD repeat domain phosphoinositide-interacting protein 2-like isoform X1 [K17908]
Atg18a (119081778): WD repeat domain phosphoinositide-interacting protein 2 [K17908]
119073853: myotubularin-related protein 4 isoform X1 [K18082; EC 3.1.3.48, 3.1.3.64, 3.1.3.95]
EDTP (119074080): myotubularin-related protein 14 isoform X1 [K18086; EC 3.1.3.64, 3.1.3.95]
Rubicon (119081344): run domain Beclin-1-interacting and cysteine-rich domain-containing protein [K19330]
Atg101 (119069646): autophagy-related protein 101 [K19730]
Vps11 (119066891): vacuolar protein sorting-associated protein 11 homolog [K20179]
Vps16A (119067492): vacuolar protein sorting-associated protein 16 homolog [K20180]
dor (119069184): vacuolar protein sorting-associated protein 18 homolog isoform X1 [K20181]
car (119084474): vacuolar protein sorting-associated protein 33A [K20182]
119076021: vam6/Vps39-like protein [K20183]
lt (119069194): vacuolar protein sorting-associated protein 41 homolog [K20184]
Spt20 (119076285): transcription factor SPT20 homolog [K21245]
119071261: nuclear receptor-binding factor 2-like isoform X1 [K21246]
119071291: uncharacterized protein LOC119071291 [K21246]
TP53INP (119080916): tumor protein p53-inducible nuclear protein 2 [K21247]
Tango5 (119076648): vacuole membrane protein 1 [K21248]
Uvrag (119070956): UV radiation resistance-associated gene protein [K21249]
bchs (119072566): WD repeat and FYVE domain-containing protein 3 [K22262]
119069118: WD repeat domain phosphoinositide-interacting protein 3 [K22991]
Epg5 (119068015): ectopic P granules protein 5 homolog [K23883]
Grasp65 (119076625): Golgi reassembly-stacking protein [K26797]
